One subsystem of EMBL GEMs Enterococcus sulfureus ATCC 49903, a genome-scale metabolic model of Enterococcus sulfureus ATCC 49903: 65 reactions and 38 genes.
The model file names no subsystems; reactions are grouped by the subsystem or pathway that their identifiers have in BiGG, VMH, KEGG or MetaCyc, so a group may be only a fragment of its pathway.

reaction | equation | compartment | EC | gene rule | PMID
(R)-Propane-1,2-diol facilitated transport (periplasm) | (R)-Propane-1,2-diol [periplasm] <-> (R)-Propane-1,2-diol [cytosol] | several | - | - | -
2-Acyl-sn-glycero-3-phosphatidate (n-C12:0) transporter via facilitated diffusion (periplasm) | 2-dodecanoyl-sn-glycerol 3-phosphate [periplasm] -> 2-dodecanoyl-sn-glycerol 3-phosphate [cytosol] | several | - | - | -
2-Acyl-sn-glycero-3-phosphatidate (n-C14:0) transporter via facilitated diffusion (periplasm) | 2-tetradecanoyl-sn-glycerol 3-phosphate [periplasm] -> 2-tetradecanoyl-sn-glycerol 3-phosphate [cytosol] | several | - | - | -
2-Acyl-sn-glycero-3-phosphatidate (n-C16:0) transporter via facilitated diffusion (periplasm) | 2-hexadecanoyl-sn-glycerol 3-phosphate [periplasm] -> 2-hexadecanoyl-sn-glycerol 3-phosphate [cytosol] | several | - | - | -
2-Acyl-sn-glycero-3-phosphatidate (n-C16:1) transporter via facilitated diffusion (periplasm) | 2-hexadec-9-enoyl-sn-glycerol 3-phosphate [periplasm] -> 2-hexadec-9-enoyl-sn-glycerol 3-phosphate [cytosol] | several | - | - | -
2-Acyl-sn-glycero-3-phosphatidate (n-C18:0) transporter via facilitated diffusion (periplasm) | 2-octadecanoyl-sn-glycerol 3-phosphate [periplasm] -> 2-octadecanoyl-sn-glycerol 3-phosphate [cytosol] | several | - | - | -
2-Acyl-sn-glycero-3-phosphatidate (n-C18:1) transporter via facilitated diffusion (periplasm) | 2-octadec-11-enoyl-sn-glycerol 3-phosphate [periplasm] -> 2-octadec-11-enoyl-sn-glycerol 3-phosphate [cytosol] | several | - | - | -
2-Acyl-sn-glycero-3-phosphoethanolamine (n-C12:0) transporter via facilitated diffusion (periplasm) | 2-Acyl-sn-glycero-3-phosphoethanolamine (n-C12:0) [periplasm] -> 2-Acyl-sn-glycero-3-phosphoethanolamine (n-C12:0) [cytosol] | several | - | - | -
2-Acyl-sn-glycero-3-phosphoethanolamine (n-C14:0) transporter via facilitated diffusion (periplasm) | 2-Acyl-sn-glycero-3-phosphoethanolamine (n-C14:0) [periplasm] -> 2-Acyl-sn-glycero-3-phosphoethanolamine (n-C14:0) [cytosol] | several | - | - | -
2-Acyl-sn-glycero-3-phosphoethanolamine (n-C14:1) transporter via facilitated diffusion (periplasm) | 2-Acyl-sn-glycero-3-phosphoethanolamine (n-C14:1) [periplasm] -> 2-Acyl-sn-glycero-3-phosphoethanolamine (n-C14:1) [cytosol] | several | - | - | -
2-Acyl-sn-glycero-3-phosphoethanolamine (n-C16:0) transporter via facilitated diffusion (periplasm) | 2-Acyl-sn-glycero-3-phosphoethanolamine (n-C16:0) [periplasm] -> 2-Acyl-sn-glycero-3-phosphoethanolamine (n-C16:0) [cytosol] | several | - | - | -
2-Acyl-sn-glycero-3-phosphoethanolamine (n-C18:0) transporter via facilitated diffusion (periplasm) | 2-Acyl-sn-glycero-3-phosphoethanolamine (n-C18:0) [periplasm] -> 2-Acyl-sn-glycero-3-phosphoethanolamine (n-C18:0) [cytosol] | several | - | - | -
2-Acyl-sn-glycero-3-phosphoethanolamine (n-C18:1) transporter via facilitated diffusion (periplasm) | 2-Acyl-sn-glycero-3-phosphoethanolamine (n-C18:1) [periplasm] -> 2-Acyl-sn-glycero-3-phosphoethanolamine (n-C18:1) [cytosol] | several | - | - | -
2-Acyl-sn-glycero-3-phosphoglycerol (n-C16:0) transporter via facilitated diffusion (periplasm) | 2-Acyl-sn-glycero-3-phosphoglycerol (n-C16:0) [periplasm] -> 2-Acyl-sn-glycero-3-phosphoglycerol (n-C16:0) [cytosol] | several | - | - | -
4 hydroxyphenylacetate transport in via proton symport periplasm | H+ [periplasm] + 4-Hydroxyphenylacetate [periplasm] -> H+ [cytosol] + 4-Hydroxyphenylacetate [cytosol] | several | - | WP_016184602.1 | -
5-Dehydro-D-gluconate transport via proton symport, reversible (periplasm) | 5-Dehydro-D-gluconate [periplasm] + H+ [periplasm] <-> 5-Dehydro-D-gluconate [cytosol] + H+ [cytosol] | several | - | - | -
Adenine transport via proton symport (reversible) (periplasm) | Adenine [periplasm] + H+ [periplasm] <-> Adenine [cytosol] + H+ [cytosol] | several | - | WP_016184506.1 | -
D-alanyl-D-alanine (DalaDala) transport via ABC system (periplasm) | ATP [cytosol] + H2O [cytosol] + D-Alanyl-D-alanine [periplasm] -> ADP [cytosol] + D-Alanyl-D-alanine [cytosol] + H+ [cytosol] + Phosphate [cytosol] | several | - | WP_016185184.1 and WP_016185186.1 and WP_016185187.1 and WP_016185960.1 and WP_016185962.1 | -
L-alanine transport in via proton symport (periplasm) | L-Alanine [periplasm] + H+ [periplasm] -> L-Alanine [cytosol] + H+ [cytosol] | several | - | WP_016185566.1 or WP_016186620.1 | -
Calcium transport via ABC system (periplasm) | ATP [cytosol] + H2O [cytosol] + Calcium [periplasm] -> ADP [cytosol] + Calcium [cytosol] + H+ [cytosol] + Phosphate [cytosol] | several | 3.6.3.8 | WP_016185048.1 | -
Cellobiose transport via PEPPyr PTS | Phosphoenolpyruvate [cytosol] + Cellobiose [extracellular space] -> Pyruvate [cytosol] + 6pgg c [cytosol] | several | - | (WP_016184809.1 and WP_016185690.1 and WP_016185691.1) or (WP_016184809.1 and WP_016185690.1 and WP_016185691.1 and WP_016185769.1 and WP_016186185.1) | -
Pyruvate reversible transport via proton symport (periplasm) | H+ [periplasm] + Pyruvate [periplasm] <-> H+ [cytosol] + Pyruvate [cytosol] | several | - | - | -
L-Cysteinylglycine (Cys-Gly) transport via ABC system (periplasm) | ATP [cytosol] + H2O [cytosol] + Cys-Gly [periplasm] -> ADP [cytosol] + Cys-Gly [cytosol] + H+ [cytosol] + Phosphate [cytosol] | several | - | WP_016185184.1 and WP_016185186.1 and WP_016185187.1 and WP_016185960.1 and WP_016185962.1 | -
L-carnitine outward transport (H+ antiport) | L-Carnitine [periplasm] + H+ [periplasm] <-> L-Carnitine [cytosol] + H+ [cytosol] | several | - | - | -
D-alanine transport in via proton symport (periplasm) | D-Alanine [periplasm] + H+ [periplasm] -> D-Alanine [cytosol] + H+ [cytosol] | several | - | WP_016185566.1 or WP_016186620.1 | -
D-serine transport in via proton symport (periplasm) | H+ [periplasm] + D-Serine [periplasm] -> H+ [cytosol] + D-Serine [cytosol] | several | - | WP_016185566.1 or WP_016186620.1 | -
Enterochelin transport2 via ABC system periplasm | ATP [cytosol] + Enterochelin [cytosol] + H2O [cytosol] -> ADP [cytosol] + H+ [cytosol] + Phosphate [cytosol] + Enterochelin [periplasm] | several | - | WP_016184843.1 | -
4-aminobutyrate/glutamate antiport (periplasm) | 4-Aminobutanoate [cytosol] + L-Glutamate [periplasm] <-> L-Glutamate [cytosol] + 4-Aminobutanoate [periplasm] | several | - | WP_016185042.1 | -
Glycine transport in via proton symport (periplasm) | Glycine [periplasm] + H+ [periplasm] -> Glycine [cytosol] + H+ [cytosol] | several | - | WP_016185566.1 or WP_016186620.1 | -
Glutathione export via ABC system (cytoplasm to periplasm) | ATP [cytosol] + Reduced glutathione [cytosol] + H2O [cytosol] -> ADP [cytosol] + H+ [cytosol] + Phosphate [cytosol] + Reduced glutathione [periplasm] | several | - | WP_016184842.1 or (WP_016186158.1 and WP_016186159.1) | -
H2O transport via diffusion (periplasm) | H2O [periplasm] <-> H2O [cytosol] | several | - | none (spontaneous) | -
L-histidine reversible transport via proton symport (periplasm) | H+ [periplasm] + L-Histidine [periplasm] <-> H+ [cytosol] + L-Histidine [cytosol] | several | - | WP_016186620.1 | -
H+/K+ gastric/non-gastric P-ATPase and ABC ATPase (periplasm) | ATP [cytosol] + H2O [cytosol] + Potassium [periplasm] -> ADP [cytosol] + Potassium [cytosol] + Phosphate [cytosol] + H+ [periplasm] | several | 3.6.3.12 | WP_016185026.1 and WP_016185027.1 and WP_016185028.1 | -
Lactose transport via proton aniport (periplasm) | Lactose [cytosol] + H+ [periplasm] -> H+ [cytosol] + Lactose [periplasm] | several | - | WP_016184973.1 | -
S-methylmethionine permease (periplasm) | H+ [periplasm] + S-Methyl-L-methionine [periplasm] -> H+ [cytosol] + S-Methyl-L-methionine [cytosol] | several | - | WP_016184846.1 | -
Phosphatidate transport via ABC system (n-C12:0, periplasm) | ATP [cytosol] + H2O [cytosol] + 1,2-didodecanoyl-sn-glycerol 3-phosphate [cytosol] -> ADP [cytosol] + H+ [cytosol] + Phosphate [cytosol] + 1,2-didodecanoyl-sn-glycerol 3-phosphate [periplasm] | several | - | WP_016184684.1 or WP_016186283.1 | -
Phosphatidate transport via ABC system (n-C14:0, periplasm) | ATP [cytosol] + H2O [cytosol] + 1,2-ditetradecanoyl-sn-glycerol 3-phosphate [cytosol] -> ADP [cytosol] + H+ [cytosol] + Phosphate [cytosol] + 1,2-ditetradecanoyl-sn-glycerol 3-phosphate [periplasm] | several | - | WP_016184684.1 or WP_016186283.1 | -
Phosphatidate transport via ABC system (n-C16:0, periplasm) | ATP [cytosol] + H2O [cytosol] + 1,2-dihexadecanoyl-sn-glycerol 3-phosphate [cytosol] -> ADP [cytosol] + H+ [cytosol] + Phosphate [cytosol] + 1,2-dihexadecanoyl-sn-glycerol 3-phosphate [periplasm] | several | - | WP_016184684.1 or WP_016186283.1 | -
Phosphatidate transport via ABC system (n-C16:1, periplasm) | ATP [cytosol] + H2O [cytosol] + 1,2-dihexadec-9-enoyl-sn-glycerol 3-phosphate [cytosol] -> ADP [cytosol] + H+ [cytosol] + Phosphate [cytosol] + 1,2-dihexadec-9-enoyl-sn-glycerol 3-phosphate [periplasm] | several | - | WP_016184684.1 or WP_016186283.1 | -
Phosphatidate transport via ABC system (n-C18:0, periplasm) | ATP [cytosol] + H2O [cytosol] + 1,2-dioctadecanoyl-sn-glycerol 3-phosphate [cytosol] -> ADP [cytosol] + H+ [cytosol] + Phosphate [cytosol] + 1,2-dioctadecanoyl-sn-glycerol 3-phosphate [periplasm] | several | - | WP_016184684.1 or WP_016186283.1 | -
Phosphatidate transport via ABC system (n-C18:1, periplasm) | ATP [cytosol] + H2O [cytosol] + 1,2-dioctadec-11-enoyl-sn-glycerol 3-phosphate [cytosol] -> ADP [cytosol] + H+ [cytosol] + Phosphate [cytosol] + 1,2-dioctadec-11-enoyl-sn-glycerol 3-phosphate [periplasm] | several | - | WP_016184684.1 or WP_016186283.1 | -
Phosphatidylethanolamine transport via ABC system (n-C12:0, periplasm) | ATP [cytosol] + H2O [cytosol] + Phosphatidylethanolamine (didodecanoyl, n-C12:0) [cytosol] -> ADP [cytosol] + H+ [cytosol] + Phosphate [cytosol] + Phosphatidylethanolamine (didodecanoyl, n-C12:0) [periplasm] | several | - | WP_016184684.1 or WP_016186283.1 | -
Phosphatidylethanolamine transport via ABC system (n-C14:0, periplasm) | ATP [cytosol] + H2O [cytosol] + Phosphatidylethanolamine (ditetradecanoyl, n-C14:0) [cytosol] -> ADP [cytosol] + H+ [cytosol] + Phosphate [cytosol] + Phosphatidylethanolamine (ditetradecanoyl, n-C14:0) [periplasm] | several | - | WP_016184684.1 or WP_016186283.1 | -
Phosphatidylethanolamine transport via ABC system (n-C14:1, periplasm) | ATP [cytosol] + H2O [cytosol] + Phosphatidylethanolamine (ditetradec-7-enoyl, n-C14:1) [cytosol] -> ADP [cytosol] + H+ [cytosol] + Phosphate [cytosol] + Phosphatidylethanolamine (ditetradec-7-enoyl, n-C14:1) [periplasm] | several | - | WP_016184684.1 or WP_016186283.1 | -
Phosphatidylethanolamine transport via ABC system (n-C16:0, periplasm) | ATP [cytosol] + H2O [cytosol] + Phosphatidylethanolamine (dihexadecanoyl, n-C16:0) [cytosol] -> ADP [cytosol] + H+ [cytosol] + Phosphate [cytosol] + Phosphatidylethanolamine (dihexadecanoyl, n-C16:0) [periplasm] | several | - | WP_016184684.1 or WP_016186283.1 | -
Phosphatidylethanolamine transport via ABC system (n-C18:0, periplasm) | ATP [cytosol] + H2O [cytosol] + Phosphatidylethanolamine (dioctadecanoyl, n-C18:0) [cytosol] -> ADP [cytosol] + H+ [cytosol] + Phosphate [cytosol] + Phosphatidylethanolamine (dioctadecanoyl, n-C18:0) [periplasm] | several | - | WP_016184684.1 or WP_016186283.1 | -
Phosphatidylethanolamine transport via ABC system (n-C18:1, periplasm) | ATP [cytosol] + H2O [cytosol] + Phosphatidylethanolamine (dioctadec-11-enoyl, n-C18:1) [cytosol] -> ADP [cytosol] + H+ [cytosol] + Phosphate [cytosol] + Phosphatidylethanolamine (dioctadec-11-enoyl, n-C18:1) [periplasm] | several | - | WP_016184684.1 or WP_016186283.1 | -
Phosphatidylglycerophosphate transport via ABC system (n-C16:0, periplasm) | ATP [cytosol] + H2O [cytosol] + Phosphatidylglycerophosphate (dihexadecanoyl, n-C16:0) [cytosol] -> ADP [cytosol] + H+ [cytosol] + Phosphate [cytosol] + Phosphatidylglycerophosphate (dihexadecanoyl, n-C16:0) [periplasm] | several | - | WP_016184684.1 or WP_016186283.1 | -
Protoheme transport via ABC system (periplasm) | ATP [cytosol] + H2O [cytosol] + Protoheme [cytosol] -> ADP [cytosol] + H+ [cytosol] + Phosphate [cytosol] + Protoheme [periplasm] | several | 3.6.3.41 | - | -
L-proline reversible transport via proton symport (periplasm) | H+ [periplasm] + L-Proline [periplasm] <-> H+ [cytosol] + L-Proline [cytosol] | several | - | WP_016186620.1 | -
Putrescine transport via ABC system (periplasm) | ATP [cytosol] + H2O [cytosol] + Putrescine [periplasm] -> ADP [cytosol] + H+ [cytosol] + Phosphate [cytosol] + Putrescine [cytosol] | several | 3.6.3.31 | WP_016186371.1 | -
Quinate transport (periplasm) | Quinate [periplasm] <-> Quinate [cytosol] | several | - | - | -
D-ribose transport via ABC system (periplasm) | ATP [cytosol] + H2O [cytosol] + D-Ribose [periplasm] -> ADP [cytosol] + H+ [cytosol] + Phosphate [cytosol] + D-Ribose [cytosol] | several | 3.6.3.17 | WP_016186019.1 | -
Salmochelin S4 transport via ABC system periplasm | ATP [cytosol] + H2O [cytosol] + Salmochelin-S4 [cytosol] -> ADP [cytosol] + H+ [cytosol] + Phosphate [cytosol] + Salmochelin-S4 [periplasm] | several | - | WP_016184843.1 | -
Spermidine transport out via proton antiport (periplasm) | Spermidine [cytosol] + H+ [periplasm] -> H+ [cytosol] + Spermidine [periplasm] | several | - | WP_016184509.1 and WP_016184705.1 | -
Sucrose transport via PEP:Pyr  (periplasm) | Phosphoenolpyruvate [cytosol] + Sucrose [periplasm] -> Pyruvate [cytosol] + Sucrose 6-phosphate [cytosol] | several | - | WP_016186344.1 | -
L-tyrosine reversible transport via proton symport (periplasm) | H+ [periplasm] + L-Tyrosine [periplasm] <-> H+ [cytosol] + L-Tyrosine [cytosol] | several | - | WP_016186620.1 | -
L-arabinose transport via proton symport (periplasm) | L-Arabinose [periplasm] + H+ [periplasm] <-> L-Arabinose [cytosol] + H+ [cytosol] | several | - | WP_016185821.1 | -
L-arabinose transport via proton antiport (periplasm) | L-Arabinose [cytosol] + H+ [periplasm] -> H+ [cytosol] + L-Arabinose [periplasm] | several | - | WP_016184973.1 | -
L-cysteine export via ABC system (cytoplasm to periplasm) | ATP [cytosol] + L-Cysteine [cytosol] + H2O [cytosol] -> ADP [cytosol] + H+ [cytosol] + Phosphate [cytosol] + L-Cysteine [periplasm] | several | 3.6.3.21 | WP_016186158.1 and WP_016186159.1 | -
L-cysteine uptake via ABC system (periplasm) | ATP [cytosol] + H2O [cytosol] + L-Cysteine [periplasm] -> ADP [cytosol] + L-Cysteine [cytosol] + H+ [cytosol] + Phosphate [cytosol] | several | 3.6.3.21 | WP_016184877.1 and WP_016184903.1 and WP_016186478.1 | -
D-arabinose transport via proton symport (periplasm) | H+ [periplasm] + D Arabinose [periplasm] -> H+ [cytosol] + D Arabinose [cytosol] | several | - | WP_016185821.1 | -
D-arabinose transport via proton antiport (periplasm) | H+ [periplasm] + D Arabinose [cytosol] -> H+ [cytosol] + D Arabinose [periplasm] | several | - | WP_016184973.1 or WP_016186024.1 | -
Melibiose transport in via symport (periplasm) | H+ [periplasm] + Melibiose [periplasm] -> H+ [cytosol] + Melibiose [cytosol] | several | - | WP_016186129.1 | -
Melibiose transport in via antiport (periplasm) | Melibiose [cytosol] + H+ [periplasm] -> H+ [cytosol] + Melibiose [periplasm] | several | - | WP_016184973.1 | -

Genes: WP_016184602.1, WP_016184506.1, WP_016185184.1, WP_016185186.1, WP_016185187.1, WP_016185960.1, WP_016185962.1, WP_016185566.1, WP_016186620.1, WP_016185821.1, WP_016184973.1, WP_016185048.1, WP_016184809.1, WP_016185690.1, WP_016185691.1, WP_016185769.1, WP_016186185.1, WP_016186158.1, WP_016186159.1, WP_016184877.1, WP_016184903.1, WP_016186478.1, WP_016186024.1, WP_016184843.1, WP_016185042.1, WP_016184842.1, WP_016185026.1, WP_016185027.1, WP_016185028.1, WP_016186129.1, WP_016184846.1, WP_016184684.1, WP_016186283.1, WP_016186371.1, WP_016186019.1, WP_016184509.1, WP_016184705.1, WP_016186344.1

Subsystem: Transport, Inner Membrane